RNA biosynthesis > transcriptional regulation > transcriptional repression > PPD-KIX repressor complex
Calamus simplicifolius, MapMan bin assignment (PLAZA 5.0)

Identifier: 15.5.51.7
Parent bin: RNA biosynthesis > transcriptional regulation > transcriptional repression
Child terms with annotated genes: RNA biosynthesis > transcriptional regulation > transcriptional repression > PPD-KIX repressor complex > component PEAPOD (3); RNA biosynthesis > transcriptional regulation > transcriptional repression > PPD-KIX repressor complex > component KIX (1)

RNA biosynthesis > transcriptional regulation > transcriptional repression > PPD-KIX repressor complex > component PEAPOD (3):
CALSI_Maker00006802, CALSI_Maker00015195, CALSI_Maker00042448

RNA biosynthesis > transcriptional regulation > transcriptional repression > PPD-KIX repressor complex > component KIX (1):
CALSI_Maker00019371
